Organism: Aedoeadaptatus coxii. Proteins placed by automatic annotation (unreviewed entries).

Sub-pathway: carbamoyl phosphate from bicarbonate
Step 1 of 1: carbamoyl-phosphate synthase (glutamine-hydrolyzing) (EC 6.3.5.5); carbamoyl-phosphate synthase (ammonia) (EC 6.3.4.16). Genes: carB (HMPREF1863_00149, A0A134AL36)
  hydrogencarbonate + L-glutamine + 2 ATP + H2O = carbamoyl phosphate + L-glutamate + 2 ADP + phosphate + 2 H(+) [RHEA:18633]
  hydrogencarbonate + NH4(+) + 2 ATP = carbamoyl phosphate + 2 ADP + phosphate + 2 H(+) [RHEA:18029]

Pathway: L-arginine biosynthesis (amino-acid biosynthesis) in Aedoeadaptatus coxii.
